Pathway: Glyoxylate and dicarboxylate metabolism - Stigmatella aurantiaca
KEGG pathway sur00630
Organism: Stigmatella aurantiaca (Prokaryotes > Bacteria > Myxococcota > Stigmatella)
Derived from the reference map by orthology, which does not show that the pathway is active here.
Class: Metabolism > Carbohydrate metabolism

Glyoxylate cycle (module M00012, complete in this genome):
Step 1: Acetyl-CoA + Oxaloacetate <=> Citrate. Citrate + CoA <=> Acetyl-CoA + H2O + Oxaloacetate (R00351, EC 2.3.3.1). Catalysed by citrate synthase: gltA (STAUR_4039), STAUR_6701.
Step 2: Citrate <=> cis-Aconitate. Citrate <=> cis-Aconitate + H2O (R01325, EC 4.2.1.3). Catalysed by aconitate hydratase A / 2-methylisocitrate dehydratase: acnA (STAUR_2118).
Step 3: cis-Aconitate <=> Isocitrate. Isocitrate <=> cis-Aconitate + H2O (R01900, EC 4.2.1.3). Catalysed by aconitate hydratase A / 2-methylisocitrate dehydratase: acnA.
Step 4: Isocitrate => Glyoxylate. Isocitrate <=> Succinate + Glyoxylate (R00479, EC 4.1.3.1). Catalysed by isocitrate/methylisocitrate lyase: aceA (STAUR_7197).
Step 5: Acetyl-CoA + Glyoxylate <=> (S)-Malate. (S)-Malate + CoA <=> Acetyl-CoA + H2O + Glyoxylate (R00472, EC 2.3.3.9). Catalysed by malate synthase: mls (STAUR_7196).
Step 6: (S)-Malate <=> Oxaloacetate. (S)-Malate + NAD+ <=> Oxaloacetate + NADH + H+ (R00342, EC 1.1.1.37). Catalysed by malate dehydrogenase: mdh (STAUR_4051).

Photorespiration (module M00532, partly present):
Step 1: D-Ribulose 1,5-bisphosphate => 2-Phosphoglycolate + 3-Phospho-D-glycerate. Reaction R03140. No gene is listed for this step.
Step 2: 2-Phosphoglycolate => Glycolate. 2-Phosphoglycolate + H2O <=> Glycolate + Orthophosphate (R01334, EC 3.1.3.18). Catalysed by phosphoglycolate phosphatase: gph (STAUR_0997).
Step 3: Glycolate + Oxygen <=> Glyoxylate + Hydrogen peroxide (R00475, EC 1.1.3.15). Catalysed by glycolate dehydrogenase FAD-linked subunit: STAUR_5155, STAUR_7912.
Step 4: Hydrogen peroxide => Oxygen. 2 Hydrogen peroxide <=> Oxygen + 2 H2O (R00009, EC 1.11.1.6). Catalysed by catalase: katE (STAUR_4181), katB (STAUR_4749), STAUR_7900.
Step 5: From the product of step 3: Glyoxylate + L-Glutamate => 2-Oxoglutarate + Glycine. Glycine + 2-Oxoglutarate <=> Glyoxylate + L-Glutamate (R00372, EC 2.6.1.44, 2.6.1.-). Catalysed by alanine-glyoxylate transaminase / (R)-3-amino-2-methylpropionate-pyruvate transaminase: STAUR_8044; alanine-glyoxylate transaminase / serine-glyoxylate transaminase / serine-pyruvate transaminase: STAUR_0617; 2-aminoadipate transaminase: STAUR_2898, STAUR_3127.
Alternative to step 5: Glyoxylate => Glycine. L-Alanine + Glyoxylate <=> Pyruvate + Glycine (R00369, EC 2.6.1.44, 2.6.1.-). Catalysed by alanine-glyoxylate transaminase / (R)-3-amino-2-methylpropionate-pyruvate transaminase: STAUR_8044; alanine-glyoxylate transaminase / serine-glyoxylate transaminase / serine-pyruvate transaminase: STAUR_0617; 2-aminoadipate transaminase: STAUR_2898, STAUR_3127.
Step 6: Glycine => L-Serine. 5,10-Methylenetetrahydrofolate + Glycine + H2O <=> Tetrahydrofolate + L-Serine (R00945, EC 2.1.2.1). Catalysed by glycine hydroxymethyltransferase: glyA (STAUR_5616).
Step 7: L-Serine + Glyoxylate <=> Hydroxypyruvate + Glycine (R00588, EC 2.6.1.45). Catalysed by alanine-glyoxylate transaminase / serine-glyoxylate transaminase / serine-pyruvate transaminase: STAUR_0617.
Step 8: Hydroxypyruvate => D-Glycerate. Reaction R01388 or R01392. No gene is listed for this step.
Step 9: D-Glycerate => 3-Phospho-D-glycerate. Reaction R01514. No gene is listed for this step.
Step 10: From the product of step 7: Glycine => Ammonia. Glycine + Tetrahydrofolate + NAD+ <=> 5,10-Methylenetetrahydrofolate + Ammonia + CO2 + NADH + H+ (R01221, EC 1.4.1.27). Catalysed by glycine cleavage system P protein (glycine dehydrogenase): gcvP1 (STAUR_5047); dihydrolipoyl dehydrogenase: lpdA (STAUR_4671); glycine cleavage system T protein (aminomethyltransferase): gcvT (STAUR_5049); glycine cleavage system H protein: gcvH (STAUR_3613), STAUR_5048.

Further reactions:
Acetyl-CoA => Acetoacetyl-CoA. 2 Acetyl-CoA <=> CoA + Acetoacetyl-CoA (R00238, EC 2.3.1.9). Catalysed by acetyl-CoA C-acetyltransferase: STAUR_2080, STAUR_4335.
Propanoyl-CoA => (S)-Methylmalonyl-CoA. ATP + Propanoyl-CoA + HCO3- <=> ADP + Orthophosphate + (S)-Methylmalonyl-CoA (R01859, EC 6.4.1.3). Catalysed by propionyl-CoA carboxylase beta subunit: pccB (STAUR_1692).
(R)-Methylmalonyl-CoA <=> Succinyl-CoA (R00833, EC 5.4.99.2). Catalysed by methylmalonyl-CoA mutase: mutA (STAUR_6822), mutB (STAUR_6823).
Glycolate => Glyoxylate. Glycolate + Acceptor <=> Glyoxylate + Reduced acceptor (R00476, EC 1.1.99.14). Catalysed by glycolate dehydrogenase FAD-linked subunit: STAUR_5155, STAUR_7912.
L-Glutamate => L-Glutamine. ATP + L-Glutamate + Ammonia <=> ADP + Orthophosphate + L-Glutamine (R00253, EC 6.3.1.2). Catalysed by glutamine synthetase: glnA (STAUR_3846), STAUR_6310, STAUR_6830.
D-Glycerate => 2-Phospho-D-glycerate. D-Glycerate + ATP <=> 2-Phospho-D-glycerate + ADP (R08572, EC 2.7.1.165). Catalysed by glycerate 2-kinase: STAUR_6232.
Acetate => Acetyl-CoA. ATP + Acetate + CoA <=> AMP + Diphosphate + Acetyl-CoA (R00235, EC 6.2.1.1). Catalysed by acetyl-CoA synthetase: acsA (STAUR_3296), STAUR_7055.
N-Formylderivatives => Formate. 10-Formyltetrahydrofolate + H2O <=> Formate + Tetrahydrofolate (R00944, EC 3.5.1.10). Catalysed by formyltetrahydrofolate deformylase: purU (STAUR_2207).

Modules complete in this genome:
Glyoxylate cycle (M00012)
Glycine cleavage system (M00621)
